One subsystem of AGORA2 Capnocytophaga sputigena ATCC 33612, a genome-scale metabolic model of Capnocytophaga sputigena ATCC 33612, version 2.01: 11 reactions and 11 genes.

- D-Erythrose 4-phosphate + Water + Phosphoenolpyruvate -> 2-Dehydro-3-deoxy-D-arabino-heptonate 7-phosphate + hydrogenphosphate in the cytosol. 3-deoxy-D-arabino-heptulosonate 7-phosphate synthetase (EC 4.1.2.15), encoded by g.2243.peg.1513 and unknown genes.
- 2-Dehydro-3-deoxy-D-arabino-heptonate 7-phosphate -> 3-Dehydroquinate + hydrogenphosphate in the cytosol. 3-dehydroquinate synthase (EC 4.2.3.4), encoded by g.2243.peg.877.
- 3-Dehydroquinate -> 3-Dehydroshikimate + Water in the cytosol. 3-dehydroquinate dehydratase, irreversible (EC 4.2.1.10), encoded by g.2243.peg.1048.
- 3-Dehydroshikimate + proton + Nicotinamide adenine dinucleotide phosphate - reduced <-> Nicotinamide adenine dinucleotide phosphate + Shikimate in the cytosol. shikimate dehydrogenase (EC 1.1.1.25), encoded by g.2243.peg.2590.
- ATP + Shikimate -> ADP + proton + Shikimate 5-phosphate in the cytosol. shikimate kinase (EC 2.7.1.71), encoded by 553177.6.2588_1.peg.
- Phosphoenolpyruvate + Shikimate 5-phosphate <-> 5-O-(1-Carboxyvinyl)-3-phosphoshikimate + hydrogenphosphate in the cytosol. 3-phosphoshikimate 1-carboxyvinyltransferase (EC 2.5.1.19), encoded by 553177.6.1433_6.peg.
- 5-O-(1-Carboxyvinyl)-3-phosphoshikimate -> chorismate + hydrogenphosphate in the cytosol. chorismate synthase (EC 4.2.3.5), encoded by 553177.6.1047_9.peg.
- chorismate -> Prephenate in the cytosol. chorismate mutase (EC 5.4.99.5), encoded by 553177.6.217.peg.
- L-Arogenate + Oxaloacetate <-> L-aspartate + Prephenate in the cytosol. L-arogenate:2-oxoglutarate aminotransferase (EC 2.6.1.57), encoded by 553177.6.2305_21.peg or 553177.6.981_21.peg.
- proton + Prephenate -> Carbon dioxide + Water + keto-phenylpyruvate in the cytosol. prephenate dehydratase (EC 4.2.1.51), encoded by 553177.6.1344_13.peg.
- 2-Oxoglutarate + L-phenylalanine <-> L-glutamate + keto-phenylpyruvate in the cytosol. Phenylalanine Transaminase (EC 2.6.1.1, 2.6.1.42, 2.6.1.5, 2.6.1.57, 2.6.1.58, 2.6.1.9), encoded by 553177.6.2305_21.peg or 553177.6.981_21.peg.

Subsystem: Phenylalanine metabolism